UDP-alpha-D-glucuronate biosynthesis in Geobacter sulfurreducens PCA

Class: Nucleotide-sugar biosynthesis. Proteins placed by automatic annotation (unreviewed entries).

Sub-pathway: UDP-alpha-D-glucuronate from UDP-alpha-D-glucose
Step 1 of 1: UDP-glucose 6-dehydrogenase (EC 1.1.1.22). Genes: ugd (GSU1816, Q74C59)
  UDP-alpha-D-glucose + 2 NAD(+) + H2O = UDP-alpha-D-glucuronate + 2 NADH + 3 H(+) [RHEA:23596]
